A KEGG organism pathway
Organism: Rouxiella badensis subsp. acadiensis (Prokaryotes > Bacteria > Enterobacteria > Rouxiella)
Genes are placed on KEGG's reference pathway by orthology. The organism may not use every step.

Reactions
Chloroacetaldehyde => Chloroacetic acid. Chloroacetaldehyde + NAD+ + H2O <=> Chloroacetic acid + NADH + H+ (R05286, EC 1.2.1.3). Catalysed by aldehyde dehydrogenase (NAD+): H2866_11695, H2866_20285.
Chloroacetic acid => Glycolate. Chloroacetic acid + H2O <=> Glycolate + Hydrochloric acid (R05287, EC 3.8.1.2). Catalysed by 2-haloacid dehalogenase: H2866_20280.
trans-3-Chloro-2-propene-1-ol => trans-3-Chloroallyl aldehyde. trans-3-Chloro-2-propene-1-ol + NAD+ <=> trans-3-Chloroallyl aldehyde + NADH + H+ (R05233, EC 1.1.1.1). Catalysed by S-(hydroxymethyl)glutathione dehydrogenase / alcohol dehydrogenase: H2866_21215; acetaldehyde dehydrogenase / alcohol dehydrogenase: adhE (H2866_16320); alcohol dehydrogenase, propanol-preferring: adhP (H2866_19390).
trans-3-Chloroallyl aldehyde => trans-3-Chloroacrylic acid. trans-3-Chloroallyl aldehyde + H2O <=> trans-3-Chloroacrylic acid + 2 H+ (R05237, EC 1.2.1.3). Catalysed by aldehyde dehydrogenase (NAD+): H2866_11695, H2866_20285.
cis-3-Chloro-2-propene-1-ol => cis-3-Chloroallyl aldehyde. cis-3-Chloro-2-propene-1-ol + NAD+ <=> cis-3-Chloroallyl aldehyde + NADH + H+ (R05234, EC 1.1.1.1). Catalysed by S-(hydroxymethyl)glutathione dehydrogenase / alcohol dehydrogenase: H2866_21215; acetaldehyde dehydrogenase / alcohol dehydrogenase: adhE; alcohol dehydrogenase, propanol-preferring: adhP.
cis-3-Chloroallyl aldehyde => cis-3-Chloroacrylic acid. cis-3-Chloroallyl aldehyde + H2O <=> cis-3-Chloroacrylic acid + 2 H+ (R05238, EC 1.2.1.3). Catalysed by aldehyde dehydrogenase (NAD+): H2866_11695, H2866_20285.

This pathway is Chloroalkane and chloroalkene degradation - Rouxiella badensis subsp. acadiensis.
KEGG pathway rbad00625
Class: Metabolism > Xenobiotics biodegradation and metabolism
